A KEGG organism pathway
Organism: Oncorhynchus kisutch (coho salmon) (Eukaryotes > Animals > Fishes > other Teleostei)
Genes are placed on KEGG's reference pathway by orthology. The organism may not use every step.

## Genes
109877974: elongation factor 1-alpha, somatic form-like [K03231]
109887702: elongation factor 1-alpha 1-like isoform X1 [K03231]
eef1a1a (109889922): elongation factor 1-alpha, somatic form [K03231]
eef1a1l3 (109899464): elongation factor 1-alpha [K03231]
109899713: elongation factor 1-alpha, somatic form [K03231]
109903680: elongation factor 1-alpha [K03231]
109903681: elongation factor 1-alpha, oocyte form [K03231]
109907587: elongation factor 1-alpha, oocyte form isoform X1 [K03231]
109907589: elongation factor 1-alpha [K03231]
109890570: sentrin-specific protease 2-like isoform X2 [K03345; EC 3.4.22.68]
109906734: sentrin-specific protease 2 isoform X1 [K03345; EC 3.4.22.68]
nmd3 (109905618): 60S ribosomal export protein NMD3 [K07562]
109909073: 60S ribosomal export protein NMD3 [K07562]
109894140: GTP-binding nuclear protein Ran-like [K07936]
109901148: GTP-binding nuclear protein Ran [K07936]
109898041: nucleoprotein TPR isoform X1 [K09291]
109902726: nucleoprotein TPR-like isoform X1 [K09291]
ube2ib (109865472): SUMO-conjugating enzyme UBC9 isoform X2 [K10577]
109870273: SUMO-conjugating enzyme UBC9-B-like [K10577]
109893201: SUMO-conjugating enzyme UBC9-like [K10577]
109893388: SUMO-conjugating enzyme UBC9-B [K10577]
109898288: SUMO-conjugating enzyme UBC9-like [K10577]
109898471: SUMO-conjugating enzyme UBC9-B [K10577]
109865802: small ubiquitin-related modifier 2-like [K12160]
109871095: small ubiquitin-related modifier 3 [K12160]
109877168: small ubiquitin-related modifier 2 isoform X1 [K12160]
109878191: small ubiquitin-related modifier 1 isoform X1 [K12160]
sumo3b (109882490): small ubiquitin-related modifier 3-like [K12160]
109885267: small ubiquitin-related modifier 1 [K12160]
109890574: small ubiquitin-related modifier 3 [K12160]
109906716: small ubiquitin-related modifier 1 [K12160]
109906732: small ubiquitin-related modifier 3 [K12160]
sumo2 (116352726): small ubiquitin-related modifier 2 isoform X1 [K12160]
109868922: E3 SUMO-protein ligase RanBP2 isoform X1 [K12172; EC 2.3.2.-]
109877772: E3 SUMO-protein ligase RanBP2 isoform X1 [K12172; EC 2.3.2.-]
109887797: LOW QUALITY PROTEIN: E3 SUMO-protein ligase RanBP2-like [K12172; EC 2.3.2.-]
ddx39b (109907129): spliceosome RNA helicase DDX39B [K12812; EC 5.6.2.7]
acin1a (109871745): apoptotic chromatin condensation inducer in the nucleus isoform X1 [K12875]
109874898: apoptotic chromatin condensation inducer in the nucleus-like [K12875]
109896968: apoptotic chromatin condensation inducer in the nucleus isoform X1 [K12875]
acin1b (109906432): apoptotic chromatin condensation inducer in the nucleus isoform X1 [K12875]
rbm8a (109902053): RNA-binding protein 8A isoform X1 [K12876]
109908795: RNA-binding protein 8A-like isoform X1 [K12876]
109898111: protein mago nashi homolog isoform X1 [K12877]
109902812: protein mago nashi homolog [K12877]
thoc1 (109871651): THO complex subunit 1 [K12878]
109892652: THO complex subunit 2-like isoform X1 [K12879]
109865023: THO complex subunit 3 [K12880]
109878047: THO complex subunit 3-like [K12880]
109888012: THO complex subunit 4-like [K12881]
109889366: THO complex subunit 4-like [K12881]
109893546: THO complex subunit 4-like [K12881]
109893547: THO complex subunit 4-like [K12881]
109864803: nuclear cap-binding protein subunit 1 isoform X1 [K12882]
109905233: nuclear cap-binding protein subunit 1 isoform X1 [K12882]
ncbp2 (109902891): nuclear cap-binding protein subunit 2 [K12883]
109875529: eukaryotic initiation factor 4A-III [K13025; EC 5.6.2.7]
109890442: eukaryotic initiation factor 4A-III [K13025; EC 5.6.2.7]
109894364: pinin [K13114]
109904213: pinin-like [K13114]
snupn (109867521): snurportin-1 [K13151]
109894582: serine/arginine repetitive matrix protein 1-like isoform X1 [K13171]
109903963: serine/arginine repetitive matrix protein 1 isoform X1 [K13171]
thoc5 (109880854): THO complex subunit 5 [K13174]
109895991: THO complex subunit 5 [K13174]
thoc6 (109893111): THO complex subunit 6 [K13175]
thoc7 (109891015): THO complex subunit 7 [K13176]
sec13 (109880585): protein SEC13 homolog [K14004]
109864984: nuclear RNA export factor 1-like isoform X1 [K14284]
109872938: nuclear RNA export factor 1 isoform X1 [K14284]
109874124: nuclear RNA export factor 1 [K14284]
nxt2 (109878599): NTF2-related export protein 2 [K14285]
109887618: exportin-T-like isoform X1 [K14288]
109870133: exportin-5-like [K14289]
109865686: exportin-1 [K14290]
xpo1a (109889643): exportin-1 [K14290]
phax (109868465): phosphorylated adapter RNA export protein [K14291]
109869444: partner of Y14 and mago B [K14294]
109908195: partner of Y14 and mago A [K14294]
109872967: nuclear pore complex protein Nup98-Nup96 [K14297]
nup98 (109892703): nuclear pore complex protein Nup98-Nup96 [K14297]
seh1l (109881176): nucleoporin SEH1 [K14299]
109884145: nucleoporin SEH1 isoform X1 [K14299]
116359270: nucleoporin SEH1-like isoform X1 [K14299]
109888926: nuclear pore complex protein Nup133-like [K14300]
109885851: nuclear pore complex protein Nup107-like [K14301]
nup37 (109896655): nuclear pore complex protein Nup37 [K14302]
nup160 (109889619): nuclear pore complex protein Nup160 [K14303]
nup85 (109877244): nuclear pore complex protein Nup85 [K14304]
109873109: nuclear pore glycoprotein p62-like [K14306]
109892610: nuclear pore glycoprotein p62 isoform X1 [K14306]
109899203: nucleoporin p58/p45-like isoform X1 [K14307]
109909929: nucleoporin p58/p45 isoform X1 [K14307]
nup54 (109877942): nuclear pore complex protein Nup54 [K14308]
nup93 (109867237): nuclear pore complex protein Nup93 [K14309]
109889318: nuclear pore complex protein Nup93 [K14309]
nup205 (109889556): nuclear pore complex protein Nup205 [K14310]
nup188 (109868126): nuclear pore complex protein Nup188 [K14311]
nup155 (109868034): nuclear pore complex protein Nup155 [K14312]
nup35 (109883566): nucleoporin NUP35 isoform X1 [K14313]
109882328: nuclear pore complex protein Nup210 [K14314]
nup210 (109907760): nuclear pore complex protein Nup210 [K14314]
ndc1 (109882127): nucleoporin NDC1 [K14315]
109891820: nuclear envelope pore membrane protein POM 121 isoform X1 [K14316]
nup88 (109892813): nuclear pore complex protein Nup88 [K14318]
aaas (109907802): aladin [K14320]
109893258: protein CASC3-like [K14323]
109898347: protein CASC3 isoform X1 [K14323]
109879366: histone deacetylase complex subunit SAP18 [K14324]
109890511: histone deacetylase complex subunit SAP18-like [K14324]
109865737: RNA-binding protein with serine-rich domain 1 isoform X1 [K14325]
109876007: RNA-binding protein with serine-rich domain 1 [K14325]
116370377: RNA-binding protein with serine-rich domain 1-like [K14325]
109871959: regulator of nonsense transcripts 1 isoform X1 [K14326; EC 5.6.2.5, 5.6.2.3]
109874537: regulator of nonsense transcripts 1 isoform X1 [K14326; EC 5.6.2.5, 5.6.2.3]
109889114: regulator of nonsense transcripts 1 isoform X1 [K14326; EC 5.6.2.5, 5.6.2.3]
109902372: regulator of nonsense transcripts 1-like isoform X1 [K14326; EC 5.6.2.5, 5.6.2.3]
109864368: regulator of nonsense transcripts 2 isoform X3 [K14327]
109896807: regulator of nonsense transcripts 2 isoform X8 [K14327]
upf3b (109864885): regulator of nonsense transcripts 3B isoform X1 [K14328]
upf3a (109871428): regulator of nonsense transcripts 3A isoform X1 [K14328]
109904069: regulator of nonsense transcripts 3A-like isoform X1 [K14328]
109905317: regulator of nonsense transcripts 3B-like [K14328]
109901867: importin subunit alpha-6 [K15042]
kpna7 (109882881): importin subunit alpha-5 [K15043]
109869440: ATP-dependent RNA helicase DDX19A isoform X1 [K18655; EC 5.6.2.7]
109899662: ATP-dependent RNA helicase DDX19A isoform X1 [K18655; EC 5.6.2.7]
109908230: ATP-dependent RNA helicase DDX19A isoform X1 [K18655; EC 5.6.2.7]
gle1 (109895770): nucleoporin GLE1 [K18723]
tnpo2 (109877733): transportin-2 [K18727]
109882933: transportin-2 [K18727]
ipo5 (109876903): importin-5 [K20222]
tmem33 (109864862): transmembrane protein 33 [K20724]
109905294: transmembrane protein 33 [K20724]
109870282: importin subunit alpha-4 [K23583]
109909070: importin subunit alpha-3 [K23583]
ahctf1 (109894629): protein ELYS [K25129]
109903903: protein ELYS [K25129]
ipo11 (109883284): importin-11 [K25201]
xpo4 (109869247): exportin-4 [K25203]
109870954: exportin-4 [K25203]
xpo6 (109893057): exportin-6 [K25204]

Name of this pathway: Nucleocytoplasmic transport - Oncorhynchus kisutch (coho salmon)
KEGG pathway oki03013
Class: Genetic Information Processing > Translation

The exchange of molecules between the nucleus and cytoplasm is mediated through nuclear pore complexes (NPCs) embedded in the nuclear envelope. The NPC is composed of highly conserved, distinct structural modules: the inner pore ring, the cytoplasmic and nuclear rings as well as the cytoplasmic filaments and the nuclear basket. Nuclear transport receptors (e.g. importins and exportins) mediate translocation of cargos through the NPC. Cargo proteins harbouring a nuclear export signal (NES) bind to exportins and Ran-GTP to form an export complex in the nucleoplasm. Nuclear export of bulk mRNA is provided by the non-karyopherin transport proteins TAP-p15 in a Ran-GTP-independent manner. Several EJC factors are known to function in mRNA export.
